Malonyl-CoA biosynthesis in Ornithinimicrobium avium

Class: Lipid metabolism. Proteins placed by automatic annotation (unreviewed entries).

Sub-pathway: malonyl-CoA from acetyl-CoA
Step 1 of 1: acetyl-CoA carboxytransferase (EC 2.1.3.15). Genes: DV701_00075 (A0A345NIE0)
  N(6)-carboxybiotinyl-L-lysyl-[protein] + acetyl-CoA = N(6)-biotinyl-L-lysyl-[protein] + malonyl-CoA [RHEA:54728]
